Target: Ccdc88c
Organism: Mus musculus (translated from human by orthology)
Evidence: text mining, prediction, high-throughput screens or automatic expansion of pathway diagrams; not curated as such by hand
Identifier: Q6VGS5
Protein name: Protein Daple

Text-mined or predicted regulation:
- Ar (Androgen receptor) regulates transcription of Ccdc88c [HTRIdb, ReMap, DoRothEA confidence D; PMID 20610535]
- Transcription factors without a cited paper, each regulates transcription of Ccdc88c: Ascl1, Max [HOCOMOCO, ReMap, DoRothEA confidence C]; Atf2, Bach2, Batf, Bcl6, Bhlhe22, Bhlhe40, Crem, Ebf1, Elf1, Elf3, Erg, Gabpa, Gata1, Gata6, Gtf2b, Hsf1, Irf1, Kdm5b, Klf3, Klf4, Klf6, Maf, Mbd3, Mef2a, Mef2c, Meis1, Mnt, Ncoa2, Nfe2, Nr2f1, Nr2f2, Nr4a1, Pax5, Pgr, Rara, Rbpj, Rela, Stat5b, Tcf12, Tcf3, Terf1, Terf2, Tp63, Yy1, Zfp273, Zfp457, Zfp58, Zfp595, Zfp708, Zfp738, Zfp85, Zfx, Znf207, Znf728 [ReMap, DoRothEA confidence D]; Bcl11a, Fli1, Foxm1, Lyl1, Myb, Runx3, Spib, Tbx21, Tp73 [ARACNe-GTEx, ReMap, DoRothEA confidence C]; Cebpa, E2f4, Egr1, Fos, Foxa1, Gata2, Hnf4a, Mitf, Znf263 [PAZAR, DoRothEA confidence D]; Ctcf [HOCOMOCO, JASPAR, PAZAR, ReMap, DoRothEA confidence B]; Esr1, Ets1, Runx1, Spi1, Stat1, Tal1, Tfap2c [PAZAR, ReMap, DoRothEA confidence B]; Gata3 [ARACNe-GTEx, PAZAR, ReMap, DoRothEA confidence B]; Irf4, Zeb1 [JASPAR, ReMap, DoRothEA confidence C]; Myc, Snai2 [HOCOMOCO, JASPAR, ReMap, DoRothEA confidence C]